Organism: Metarhizium rileyi. Proteins placed by automatic annotation (unreviewed entries).

Sub-pathway: FMN from riboflavin (ATP route)
Step 1 of 1: riboflavin kinase (EC 2.7.1.26). Genes: NOR_00731 (A0A167JHQ8), NOR_00484 (A0A167KLT0)
  riboflavin + ATP = FMN + ADP + H(+) [RHEA:14357]

Pathway: FMN biosynthesis (cofactor biosynthesis) in Metarhizium rileyi.
